Organism: Sphingomonas abaci. Proteins placed by automatic annotation (unreviewed entries).

Sub-pathway: thiamine phosphate from 4-amino-2-methyl-5-diphosphomethylpyrimidine and 4-methyl-5-(2-phosphoethyl)-thiazole
Step 1 of 1: thiamine phosphate synthase (EC 2.5.1.3). Genes: thiE (GGQ96_001876, A0A7W7EXI0)
  4-methyl-5-(2-phosphooxyethyl)-thiazole + 4-amino-2-methyl-5-(diphosphooxymethyl)pyrimidine + H(+) = thiamine phosphate + diphosphate [RHEA:22328]
  2-(2-carboxy-4-methylthiazol-5-yl)ethyl phosphate + 4-amino-2-methyl-5-(diphosphooxymethyl)pyrimidine + 2 H(+) = thiamine phosphate + CO2 + diphosphate [RHEA:47848]
  2-[(2R,5Z)-2-carboxy-4-methylthiazol-5(2H)-ylidene]ethyl phosphate + 4-amino-2-methyl-5-(diphosphooxymethyl)pyrimidine + 2 H(+) = thiamine phosphate + CO2 + diphosphate [RHEA:47844]

Sub-pathway: thiamine diphosphate from thiamine phosphate
Step 1 of 1: thiamine-phosphate kinase (EC 2.7.4.16). Genes: thiL (GGQ96_000621, A0A7W7AHR3)
  thiamine phosphate + ATP = thiamine diphosphate + ADP [RHEA:15913]

Not placed at a step:
Member: phosphomethylpyrimidine synthase (EC 4.1.99.17). Genes: thiC (GGQ96_000964, A0A7W7AH06)
  5-amino-1-(5-phospho-beta-D-ribosyl)imidazole + S-adenosyl-L-methionine = 4-amino-2-methyl-5-(phosphooxymethyl)pyrimidine + CO + 5'-deoxyadenosine + formate + L-methionine + 3 H(+) [RHEA:24840]
Member: thiazole synthase (EC 2.8.1.10). Genes: thiG (GGQ96_000013, A0A7W7AF53)
  [ThiS sulfur-carrier protein]-C-terminal-Gly-aminoethanethioate + 2-iminoacetate + 1-deoxy-D-xylulose 5-phosphate = [ThiS sulfur-carrier protein]-C-terminal Gly-Gly + 2-[(2R,5Z)-2-carboxy-4-methylthiazol-5(2H)-ylidene]ethyl phosphate + 2 H2O + H(+) [RHEA:26297]
Other members. Genes: GGQ96_000743 (A0A7W7EWK5)

Pathway: thiamine diphosphate biosynthesis (cofactor biosynthesis) in Sphingomonas abaci.
